Lactobacillus paragasseri CRI16
===============================

Carbohydrate-active enzymes of this genome, by CAZy family (locus or protein name [GenBank protein]).
Taxonomy ID: 2107999
Lineage: cellular organisms; Bacteria; Bacillati; Bacillota; Bacilli; Lactobacillales; Lactobacillaceae; Lactobacillus
Glycoside Hydrolases (GH) in 31 proteins; GlycosylTransferases (GT) in 25 proteins; Carbohydrate Esterases (CE) in 1 proteins; Carbohydrate-Binding Modules (CBM) in 2 proteins

GH1
  HR117_07820 [UWI45826.1]
  HR117_07875 [UWI45836.1]
  HR117_08605 (LacG) [UWI45975.1]
  HR117_06165 [UWI45514.1]
  HR117_07845 [UWI45830.1]
  HR117_02150 [UWI44796.1]
  HR117_00245 (LacG) [UWI44444.1]
  HR117_08665 [UWI46112.1]
  HR117_05755 [UWI45433.1]
GH3
  HR117_08635 (BglX) [UWI45981.1]
GH4
  HR117_05695 [UWI45425.1]
GH8
  HR117_07280 [UWI45724.1]
GH13
  HR117_00280 [UWI44449.1]
  HR117_08005 [UWI45861.1]
  HR117_00445 (TreC) [UWI44479.1]
  HR117_07965 [UWI45853.1]
GH25
  HR117_01040 [UWI44580.1]
  HR117_00615 [UWI44509.1]
GH31
  HR117_07435 [UWI45754.1]
  HR117_06040 [UWI45489.1]
GH32
  HR117_06290 [UWI45537.1]
GH36
  HR117_08160 [UWI45890.1]
  HR117_00285 [UWI44450.1]
GH42
  HR117_00380 [UWI44467.1]
GH65
  HR117_07975 [UWI45855.1]
GH73
  HR117_05145 [UWI45347.1]
  HR117_07685 [UWI45802.1]
GH140
  HR117_02130 [UWI44792.1]
GH170
  HR117_06660 [UWI45609.1]
  HR117_06135 [UWI45508.1]
GT2
  HR117_05205 [UWI45358.1]
  HR117_07360 [UWI45739.1]
  HR117_07740 [UWI45811.1]
  HR117_07275 [UWI45723.1]
  HR117_05035 [UWI45328.1]
GT4
  HR117_05070 (GtfA) [UWI45333.1]
  HR117_05370 [UWI45384.1]
  HR117_05210 [UWI45359.1]
  HR117_05375 [UWI45385.1]
GT8
  HR117_07165 [UWI45704.1]
  HR117_05045 [UWI45329.1]
  HR117_07155 [UWI45702.1]
  HR117_05065 (GtfB) [UWI45332.1]
  HR117_05050 [UWI45330.1]
  HR117_07160 [UWI45703.1]
GT26
  HR117_05215 [UWI45360.1]
GT28
  HR117_03575 (MurG) [UWI45051.1]
GT32
  HR117_05165 [UWI45350.1]
GT51
  HR117_04885 [UWI45301.1]
  HR117_09075 [UWI46064.1]
  HR117_02400 [UWI44842.1]
GT113
  HR117_05025 [UWI45326.1]
  HR117_05030 [UWI45327.1]
GT119
  HR117_03455 [UWI45028.1]
  HR117_03710 [UWI45078.1]
CE9
  HR117_07450 (NagA) [UWI45757.1]
CBM34+GH13
  HR117_07970 [UWI45854.1]
CBM50
  HR117_03190 [UWI44980.1]